A KEGG organism pathway
Organism: Planococcus donghaensis (Prokaryotes > Bacteria > Bacilli > Planococcus)
The steps and any description are KEGG's general ones. This genome's genes are matched to them by orthology.

Reactions
  1D-myo-Inositol 3-phosphate => myo-Inositol. 1D-myo-Inositol 3-phosphate + H2O <=> myo-Inositol + Orthophosphate (R01187, EC 3.1.3.25). Catalysed by myo-inositol-1(or 4)-monophosphatase: BCM40_05145.
  Inositol 1-phosphate => myo-Inositol. Inositol 1-phosphate + H2O <=> myo-Inositol + Orthophosphate (R01185, EC 3.1.3.25). Catalysed by myo-inositol-1(or 4)-monophosphatase: BCM40_05145.
  Glycerone phosphate => D-Glyceraldehyde 3-phosphate. D-Glyceraldehyde 3-phosphate <=> Glycerone phosphate (R01015, EC 5.3.1.1). Catalysed by triosephosphate isomerase (TIM): BCM40_10960.
  myo-Inositol 4-phosphate => myo-Inositol. myo-Inositol 4-phosphate + H2O <=> myo-Inositol + Orthophosphate (R01186, EC 3.1.3.25). Catalysed by myo-inositol-1(or 4)-monophosphatase: BCM40_05145.
  scyllo-Inositol <=> 2,4,6/3,5-Pentahydroxycyclohexanone. scyllo-Inositol + NADP+ <=> 2,4,6/3,5-Pentahydroxycyclohexanone + NADPH + H+ (R09954, EC 1.1.1.-). Catalysed by scyllo-inositol 2-dehydrogenase (NADP+): BCM40_01395.

This pathway is Inositol phosphate metabolism - Planococcus donghaensis.
KEGG pathway pdg00562
Class: Metabolism > Carbohydrate metabolism
